Organism: Streptomyces montanus. Proteins placed by automatic annotation (unreviewed entries).

Sub-pathway: IMP from 5-formamido-1-(5-phospho-D-ribosyl)imidazole-4-carboxamide
Step 1 of 1: IMP cyclohydrolase (EC 3.5.4.10); phosphoribosylaminoimidazolecarboxamide formyltransferase (EC 2.1.2.3). Genes: purH (FE633_19430, A0A5R9FKU6)
  IMP + H2O = 5-formamido-1-(5-phospho-D-ribosyl)imidazole-4-carboxamide [RHEA:18445]
  (6R)-10-formyltetrahydrofolate + 5-amino-1-(5-phospho-beta-D-ribosyl)imidazole-4-carboxamide = 5-formamido-1-(5-phospho-D-ribosyl)imidazole-4-carboxamide + (6S)-5,6,7,8-tetrahydrofolate [RHEA:22192]

Sub-pathway: N(1)-(5-phospho-D-ribosyl)glycinamide from 5-phospho-alpha-D-ribose 1-diphosphate
Step 1 of 2: amidophosphoribosyltransferase (EC 2.4.2.14). Genes: purF (FE633_35335, A0A5R9FL64)
  5-phospho-beta-D-ribosylamine + L-glutamate + diphosphate = 5-phospho-alpha-D-ribose 1-diphosphate + L-glutamine + H2O [RHEA:14905]
Step 2 of 2: phosphoribosylamine--glycine ligase (EC 6.3.4.13). Genes: purD (FE633_35250, A0A5R9FHJ2)
  5-phospho-beta-D-ribosylamine + glycine + ATP = N(1)-(5-phospho-beta-D-ribosyl)glycinamide + ADP + phosphate + H(+) [RHEA:17453]

Sub-pathway: N(2)-formyl-N(1)-(5-phospho-D-ribosyl)glycinamide from N(1)-(5-phospho-D-ribosyl)glycinamide (10-formyl THF route)
Step 1 of 1: phosphoribosylglycinamide formyltransferase 1 (EC 2.1.2.2). Genes: purN (FE633_19425, A0A5R9FQW4)
  N(1)-(5-phospho-beta-D-ribosyl)glycinamide + (6R)-10-formyltetrahydrofolate = N(2)-formyl-N(1)-(5-phospho-beta-D-ribosyl)glycinamide + (6S)-5,6,7,8-tetrahydrofolate + H(+) [RHEA:15053]

Sub-pathway: 5-amino-1-(5-phospho-D-ribosyl)imidazole from N(2)-formyl-N(1)-(5-phospho-D-ribosyl)glycinamide
Step 1 of 2: phosphoribosylformylglycinamidine synthase (EC 6.3.5.3). Genes: purL (FE633_35320, A0A5R9FHK2), purS (FE633_35310, A0A5R9FJ39)
  N(2)-formyl-N(1)-(5-phospho-beta-D-ribosyl)glycinamide + L-glutamine + ATP + H2O = 2-formamido-N(1)-(5-O-phospho-beta-D-ribosyl)acetamidine + L-glutamate + ADP + phosphate + H(+) [RHEA:17129]
Step 1 of 2: phosphoribosylformylglycinamidine synthase (EC 6.3.5.3); glutaminase (EC 3.5.1.2). Genes: purQ (FE633_35315, A0A5R9FGA6)
  N(2)-formyl-N(1)-(5-phospho-beta-D-ribosyl)glycinamide + L-glutamine + ATP + H2O = 2-formamido-N(1)-(5-O-phospho-beta-D-ribosyl)acetamidine + L-glutamate + ADP + phosphate + H(+) [RHEA:17129]
  L-glutamine + H2O = L-glutamate + NH4(+) [RHEA:15889]
Step 2 of 2: phosphoribosylformylglycinamidine cyclo-ligase (EC 6.3.3.1). Genes: purM (FE633_35340, A0A5R9FM20)
  2-formamido-N(1)-(5-O-phospho-beta-D-ribosyl)acetamidine + ATP = 5-amino-1-(5-phospho-beta-D-ribosyl)imidazole + ADP + phosphate + H(+) [RHEA:23032]

Sub-pathway: 5-amino-1-(5-phospho-D-ribosyl)imidazole-4-carboxylate from 5-amino-1-(5-phospho-D-ribosyl)imidazole (N5-CAIR route)
Step 1 of 2: 5-(carboxyamino)imidazole ribonucleotide synthase (EC 6.3.4.18). Genes: purK (FE633_33700, A0A5R9FI97)
  5-amino-1-(5-phospho-beta-D-ribosyl)imidazole + hydrogencarbonate + ATP = 5-carboxyamino-1-(5-phospho-D-ribosyl)imidazole + ADP + phosphate + 2 H(+) [RHEA:19317]
Step 2 of 2: 5-(carboxyamino)imidazole ribonucleotide mutase (EC 5.4.99.18). Genes: purE (FE633_33695, A0A5R9FQR1)
  5-carboxyamino-1-(5-phospho-D-ribosyl)imidazole + H(+) = 5-amino-1-(5-phospho-D-ribosyl)imidazole-4-carboxylate [RHEA:13193]

Sub-pathway: 5-amino-1-(5-phospho-D-ribosyl)imidazole-4-carboxamide from 5-amino-1-(5-phospho-D-ribosyl)imidazole-4-carboxylate
Step 1 of 2: phosphoribosylaminoimidazolesuccinocarboxamide synthase (EC 6.3.2.6). Genes: purC (FE633_35265, A0A5R9FCY2)
  5-amino-1-(5-phospho-D-ribosyl)imidazole-4-carboxylate + L-aspartate + ATP = (2S)-2-[5-amino-1-(5-phospho-beta-D-ribosyl)imidazole-4-carboxamido]succinate + ADP + phosphate + 2 H(+) [RHEA:22628]
Step 2 of 2: adenylosuccinate lyase (EC 4.3.2.2). Genes: FE633_22140 (A0A5R9FRF3)
  (2S)-2-[5-amino-1-(5-phospho-beta-D-ribosyl)imidazole-4-carboxamido]succinate = 5-amino-1-(5-phospho-beta-D-ribosyl)imidazole-4-carboxamide + fumarate [RHEA:23920]
  N(6)-(1,2-dicarboxyethyl)-AMP = fumarate + AMP [RHEA:16853]

Sub-pathway: formate from 10-formyl-5,6,7,8-tetrahydrofolate
Step 1 of 1: formyltetrahydrofolate deformylase (EC 3.5.1.10). Genes: purU (FE633_42285, A0A5R9FHE4), purU (FE633_15255, A0A5R9FNB6)
  (6R)-10-formyltetrahydrofolate + H2O = (6S)-5,6,7,8-tetrahydrofolate + formate + H(+) [RHEA:19833]

Pathway: IMP biosynthesis via de novo pathway (purine metabolism) in Streptomyces montanus.
